A KEGG organism pathway
Organism: Setaria viridis (green foxtail) (Eukaryotes > Plants > Monocots > Grass family)
Derived from the reference map by orthology, which does not show that the pathway is active here.
Only part of this genome's gene assignments is listed here.

Reaction sequence 1 (genes listed for only part of it):
(1) L-Aspartate => 4-Phospho-L-aspartate. ATP + L-Aspartate <=> ADP + 4-Phospho-L-aspartate (R00480, EC 2.7.2.4). Catalysed by aspartate kinase: 117838429, 117846378, 117857467.
(2) 4-Phospho-L-aspartate => L-Aspartate 4-semialdehyde. L-Aspartate 4-semialdehyde + Orthophosphate + NADP+ <=> 4-Phospho-L-aspartate + NADPH + H+ (R02291, EC 1.2.1.11). Catalysed by aspartate-semialdehyde dehydrogenase: 117839402.
(3) L-Aspartate 4-semialdehyde => (2S,4S)-4-Hydroxy-2,3,4,5-tetrahydrodipicolinate. L-Aspartate 4-semialdehyde + Pyruvate <=> (2S,4S)-4-Hydroxy-2,3,4,5-tetrahydrodipicolinate + H2O (R10147, EC 4.3.3.7). Catalysed by 4-hydroxy-tetrahydrodipicolinate synthase: 117863950.
(4) (2S,4S)-4-Hydroxy-2,3,4,5-tetrahydrodipicolinate => 2,3,4,5-Tetrahydrodipicolinate. Reaction R04198 or R04199.
(5) 2,3,4,5-Tetrahydrodipicolinate <=> LL-2,6-Diaminoheptanedioate. LL-2,6-Diaminoheptanedioate + 2-Oxoglutarate <=> 2,3,4,5-Tetrahydrodipicolinate + L-Glutamate + H2O (R07613, EC 2.6.1.83). Catalysed by LL-diaminopimelate aminotransferase: 117846069.
(6) LL-2,6-Diaminoheptanedioate <=> meso-2,6-Diaminoheptanedioate (R02735, EC 5.1.1.7). Catalysed by diaminopimelate epimerase: 117848029.
(7) meso-2,6-Diaminoheptanedioate => L-Lysine. meso-2,6-Diaminoheptanedioate <=> L-Lysine + CO2 (R00451, EC 4.1.1.20). Catalysed by diaminopimelate decarboxylase: 117847299.

Name of this pathway: Lysine biosynthesis - Setaria viridis (green foxtail)
KEGG pathway svs00300
Class: Metabolism > Amino acid metabolism

Modules complete in this genome:
Lysine biosynthesis, DAP aminotransferase pathway, aspartate => lysine (M00527)
